Pathway: Protein export - Rhodopirellula sp. P2
KEGG pathway rhoi03060
Organism: Rhodopirellula sp. P2 (Prokaryotes > Bacteria > Planctomycetota > Rhodopirellula)
Genes are placed on KEGG's reference pathway by orthology. The organism may not use every step.
Only part of this genome's gene assignments is listed here.
Class: Genetic Information Processing > Folding, sorting and degradation

The protein export is the active transport of proteins from the cytoplasm to the exterior of the cell, or to the periplasmic compartment in Gram-negative bacteria. The sec dependent pathway is the general protein export system that transports newly synthesized proteins into or across the cell membrane. The translocation channel is formed from a conserved trimeric membrane protein complex, called the Sec61/SecY complex. The twin-arginine translocation (Tat) pathway is another protein transport system that transports folded proteins in bacteria, archaea, and chloroplasts. Many Tat systems comprise three functionally different membrane proteins, TatA, TatB, and TatC, but TatA and TatE seem to have overlapping functions, with TatA having by far the more important role.

## Genes
- arsA (PSR62_00945): (GenBank) arsenical pump-driving ATPase [K01551; EC 7.3.2.7, 7.3.-.-]
- PSR62_00110: preprotein translocase subunit SecA [K03070; EC 7.4.2.8]
- PSR62_19530: preprotein translocase subunit SecA [K03070; EC 7.4.2.8]
- PSR62_22500: preprotein translocase subunit SecA [K03070; EC 7.4.2.8]
- secG (PSR62_09440): preprotein translocase subunit SecG [K03075]
- secY (PSR62_07900): preprotein translocase subunit SecY [K03076]
- PSR62_02920: signal peptidase II [K03101; EC 3.4.23.36]
- ffh (PSR62_23485): (GenBank) signal recognition particle protein [K03106; EC 3.6.5.4]
- ftsY (PSR62_17245): fused signal recognition particle receptor [K03110]
- tatC (PSR62_06640): sec-independent protein translocase protein TatC [K03118]
- yajC (PSR62_14290): preprotein translocase subunit YajC [K03210]
